Organism: Sodalis glossinidius str. 'morsitans'. Proteins placed by automatic annotation (unreviewed entries).

Sub-pathway: sn-glycerol 3-phosphate from glycerol
Step 1 of 1: glycerol kinase (EC 2.7.1.30). Genes: glpK (SG2172, Q2NQX8)
  glycerol + ATP = sn-glycerol 3-phosphate + ADP + H(+) [RHEA:21644]

Pathway: glycerol degradation via glycerol kinase pathway (polyol metabolism) in Sodalis glossinidius str. 'morsitans'.
